Pathway: Tyrosine metabolism - Janibacter indicus
KEGG pathway jte00350
Organism: Janibacter indicus (Prokaryotes > Bacteria > Actinomycetota > Janibacter)
Projected from a reference pathway through KEGG orthologs, so not all of it need apply to this organism.
Class: Metabolism > Amino acid metabolism

Tyrosine degradation, tyrosine => homogentisate (module M00044, partly present):
(1) L-Tyrosine <=> 3-(4-Hydroxyphenyl)pyruvate. L-Tyrosine + 2-Oxoglutarate <=> 3-(4-Hydroxyphenyl)pyruvate + L-Glutamate (R00734, EC 2.6.1.9). Catalysed by histidinol-phosphate aminotransferase: ASJ30_09075, ASJ30_14050.
(2) 3-(4-Hydroxyphenyl)pyruvate => Homogentisate. 3-(4-Hydroxyphenyl)pyruvate + Oxygen <=> Homogentisate + CO2 (R02521, EC 1.13.11.27). Catalysed by 4-hydroxyphenylpyruvate dioxygenase: ASJ30_10800.
(3) Homogentisate => 4-Maleylacetoacetate. Homogentisate + Oxygen <=> 4-Maleylacetoacetate (R02519, EC 1.13.11.5). Catalysed by homogentisate 1,2-dioxygenase: ASJ30_06015.
(4) 4-Maleylacetoacetate => 4-Fumarylacetoacetate. Reaction R03181. No gene is listed for this step.
(5) 4-Fumarylacetoacetate => Acetoacetate + Fumarate. Acetoacetate + Fumarate <=> 4-Fumarylacetoacetate + H2O (R01364, EC 3.7.1.2). Catalysed by fumarylacetoacetase: ASJ30_06005.

Further reactions:
  Succinate semialdehyde => Succinate. Succinate semialdehyde + NAD+ + H2O <=> Succinate + NADH + H+ (R00713, EC 1.2.1.16). Catalysed by succinate-semialdehyde dehydrogenase / glutarate-semialdehyde dehydrogenase: ASJ30_05180, gabD2 (ASJ30_11925), ASJ30_15225.
  Succinate semialdehyde => Succinate. Succinate semialdehyde + NADP+ + H2O <=> Succinate + NADPH + H+ (R00714, EC 1.2.1.16, 1.2.1.79). Catalysed by succinate-semialdehyde dehydrogenase / glutarate-semialdehyde dehydrogenase: ASJ30_05180, gabD2, ASJ30_15225.
  3,4-Dihydroxyphenylethyleneglycol <=> 3,4-Dihydroxymandelaldehyde. 3,4-Dihydroxyphenylethyleneglycol + NAD+ <=> 3,4-Dihydroxymandelaldehyde + NADH + H+ (R04880, EC 1.1.1.1). Catalysed by alcohol dehydrogenase, propanol-preferring: ASJ30_00700.
